L-valine biosynthesis in Paenibacillus ginsengarvi

Class: Amino-acid biosynthesis. Proteins placed by automatic annotation (unreviewed entries).

Sub-pathway: L-valine from pyruvate
Step 1 of 4: acetolactate synthase (EC 2.2.1.6). Genes: ilvB (D7M11_17165, A0A3B0C825), ilvN (D7M11_17160, A0A3B0CBN0), ilvN (D7M11_15580, A0A3B0CGM1), ilvB (D7M11_15585, A0A3B0CI68)
  2 pyruvate + H(+) = (2S)-2-acetolactate + CO2 [RHEA:25249]
Step 2 of 4: ketol-acid reductoisomerase (NADP(+)) (EC 1.1.1.86); ketol-acid reductoisomerase [NAD(P)(+)] (EC 1.1.1.383). Genes: ilvC (D7M11_17155, A0A3B0C9T6)
  (2R)-2,3-dihydroxy-3-methylbutanoate + NADP(+) = (2S)-2-acetolactate + NADPH + H(+) [RHEA:22068]
  (2R,3R)-2,3-dihydroxy-3-methylpentanoate + NADP(+) = (S)-2-ethyl-2-hydroxy-3-oxobutanoate + NADPH + H(+) [RHEA:13493]
Step 3 of 4: dihydroxy-acid dehydratase (EC 4.2.1.9). Genes: ilvD (D7M11_06940, A0A3B0CID5)
  (2R)-2,3-dihydroxy-3-methylbutanoate = 3-methyl-2-oxobutanoate + H2O [RHEA:24809]
  (2R,3R)-2,3-dihydroxy-3-methylpentanoate = (S)-3-methyl-2-oxopentanoate + H2O [RHEA:27694]
Step 4 of 4: branched-chain-amino-acid transaminase (EC 2.6.1.42). Genes: D7M11_16420 (A0A3B0CEF9)
  L-leucine + 2-oxoglutarate = 4-methyl-2-oxopentanoate + L-glutamate [RHEA:18321]
  L-isoleucine + 2-oxoglutarate = (S)-3-methyl-2-oxopentanoate + L-glutamate [RHEA:24801]
  L-valine + 2-oxoglutarate = 3-methyl-2-oxobutanoate + L-glutamate [RHEA:24813]
